# DNA damage response > homologous recombination repair (HR) > Smc5-Smc6 complex > NSE5-NSE6 subcomplex > component NSE5

Organism: Eragrostis curvula
Source: MapMan bin assignment (PLAZA 5.0)

Genes assigned to this bin (2):
- EJB05_30219
- EJB05_32826

Identifier: 14.3.6.3.1
Parent bin: DNA damage response > homologous recombination repair (HR) > Smc5-Smc6 complex > NSE5-NSE6 subcomplex
